Organism: Mus musculus (translated from human by orthology)
Evidence: text mining, prediction, high-throughput screens or automatic expansion of pathway diagrams; not curated as such by hand

Text-mined or predicted regulation:
1. Rps6ka1 acts on [this gene product] [NetworKIN; PMID 17570479]
2. Hif1a (Hypoxia-inducible factor 1-alpha) regulates transcription of [this gene product] [HTRIdb, PAZAR, DoRothEA confidence D; PMID 19828020]
3. Transcription factors without a cited paper, each regulates transcription of [this gene product]: Cebpa, Ctcf, E2f1, E2f4, Egr1, Ets1, Fos, Foxa1, Gata2, Gata3, Hnf4a, Stat1 [PAZAR, DoRothEA confidence D]; E2f6, Ep300, Nanog, Rxra, Sp1, Suz12, Tcf12, Yy1 [ENCODE-distal]; Mitf [ARACNe-GTEx, HOCOMOCO, PAZAR, DoRothEA confidence B]; Tgif2 [ReMap, DoRothEA confidence D]; Usf1 [ENCODE-proximal]

Target: Lnpk
Identifier: Q7TQ95
Protein name: Endoplasmic reticulum junction formation protein lunapark